CA1P biosynthesis

Organism: Zea mays CML322
Source: MaizeGDB_E2P2_CML322 E2P2 pathway table (computationally predicted pathway/genome database)

Steps:
1. β-D-fructofuranose 1,6-bisphosphate => hamamelose-2^1,5-bisphosphate (RXNQT-4146)
   no enzyme is linked to this step in the database
2. hamamelose-2^1,5-bisphosphate + 2 H2O => hamamelose + 2 phosphate (RXNQT-4147)
   no enzyme is linked to this step in the database
3. hamamelose => 2-carboxy-D-arabinitol (RXNQT-4148)
   no enzyme is linked to this step in the database
4. H2O + 2-carboxy-D-arabinitol 1-phosphate => phosphate + 2-carboxy-D-arabinitol (EC 3.1.3.63; 2-CARBOXY-D-ARABINITOL-1-PHOSPHATASE-RXN)
   enzyme: 2-carboxy-D-arabinitol-1-phosphatase, encoded by Zm00025ab204430

Genes (1): Zm00025ab204430

Identifier: PWYQT-4433
Synonyms: 2-carboxy-D-arabinitol 1-phosphate biosynthesis
Pathway class: Sugar Derivative Biosynthesis

Summary (from the reference record of this pathway):
General Information: 2-carboxy-D-arabinitol 1-phosphate (CA1P) limits photosynthetic CO2 assimilation at low light because it is a potent, naturally occurring inhibitor of Rubisco (ribulose-1,5-bisphosphate carboxylase/oxygenase; see Calvin-Benson-Bassham cycle). Indeed, Rubisco is only active when an essential lysine residue within the large subunit is carbamylated with CO2 followed by coordination of Mg2+ to form a ternary complex at the catalytic site [PMID 11848907]. CA1P is a naturally occurring analogue of the transition-state of the carboxylase reaction. Its tight binding to the active site of carbamylated Rubisco inhibits the enzyme's catalytic activity [PMID 16593807]. CA1P is important in the diurnal regulation of photosynthesis, particularly during periods of low irradiance or darkness. On transition from dark to light, Rubisco activase promotes the release of CA1P from the catalytic site of Rubisco, and free CA1P is rendered noninhibitory by the action of a light-activated CA1P-phosphatase. CA1P has been shown to be synthesized in a variety of plant species including Arabidopsis thaliana [PMID 16668153] but its biosynthetic pathway has only been determined by radiotracer experiments [PMID 16669073, 11917127] and no enzymes of this biosynthetic process have been characterized.
